Organism: Sequoiadendron giganteum
Source: MapMan bin assignment (PLAZA 5.0)

Genes assigned to this bin (5):
SEGI_06132 SEGI_17192 SEGI_19804 SEGI_23458 SEGI_33482

MapMan bin: Protein modification > phosphorylation > CMGC protein kinase superfamily > protein kinase (CLK/LAMMER)
Identifier: 18.4.3.2
Parent bin: Protein modification > phosphorylation > CMGC protein kinase superfamily
